Organism: Alicyclobacillus hesperidum. Proteins placed by automatic annotation (unreviewed entries).

Sub-pathway: 5-phospho-alpha-D-ribose 1-diphosphate from D-ribose 5-phosphate (route I)
Step 1 of 1: ribose-phosphate diphosphokinase (EC 2.7.6.1). Genes: prs (SAMN04489725_10627, A0A1H2TP47)
  D-ribose 5-phosphate + ATP = 5-phospho-alpha-D-ribose 1-diphosphate + AMP + H(+) [RHEA:15609]

Not placed at a step:
Member: phosphopentomutase (EC 5.4.2.7). Genes: deoB (SAMN04489725_10536, A0A1H2T1M3)
  alpha-D-ribose 1-phosphate = D-ribose 5-phosphate [RHEA:18793]
  2-deoxy-alpha-D-ribose 1-phosphate = 2-deoxy-D-ribose 5-phosphate [RHEA:27658]

Pathway: 5-phospho-alpha-D-ribose 1-diphosphate biosynthesis (metabolic intermediate biosynthesis) in Alicyclobacillus hesperidum.
